CMP-3-deoxy-D-manno-octulosonate biosynthesis in Candidatus Accumulibacter phosphatis

Class: Nucleotide-sugar biosynthesis. Proteins placed by automatic annotation (unreviewed entries).

Sub-pathway: CMP-3-deoxy-D-manno-octulosonate from 3-deoxy-D-manno-octulosonate and CTP
Step 1 of 1: 3-deoxy-manno-octulosonate cytidylyltransferase (EC 2.7.7.38). Genes: kdsB (ACCUM_4043, A0A5S4EMQ9)
  3-deoxy-alpha-D-manno-oct-2-ulosonate + CTP = CMP-3-deoxy-beta-D-manno-octulosonate + diphosphate [RHEA:23448]
